A KEGG organism pathway
Organism: Turneriella parva (Prokaryotes > Bacteria > Spirochaetota > Turneriella)
The steps and any description are KEGG's general ones. This genome's genes are matched to them by orthology.

## Reactions
  4-Hydroxybenzoate + all-trans-Polyprenyl diphosphate => 4-Hydroxy-3-polyprenylbenzoate. all-trans-Polyprenyl diphosphate + 4-Hydroxybenzoate <=> 4-Hydroxy-3-polyprenylbenzoate + Diphosphate (R05000, EC 2.5.1.39). Catalysed by 4-hydroxybenzoate polyprenyltransferase: Turpa_0256.
  2-Methoxy-6-all-trans-polyprenyl-1,4-benzoquinol => 5-Methoxy-2-methyl-3-(all-trans-polyprenyl)benzene-1,4-diol. S-Adenosyl-L-methionine + 2-Methoxy-6-all-trans-polyprenyl-1,4-benzoquinol <=> S-Adenosyl-L-homocysteine + 5-Methoxy-2-methyl-3-(all-trans-polyprenyl)benzene-1,4-diol (R09737, EC 2.1.1.201). Catalysed by demethylmenaquinone methyltransferase / 2-methoxy-6-polyprenyl-1,4-benzoquinol methylase: Turpa_3649.
  Demethylmenaquinol => Menaquinol. Demethylmenaquinol + S-Adenosyl-L-methionine <=> Menaquinol + S-Adenosyl-L-homocysteine (R09736, EC 2.1.1.163). Catalysed by demethylmenaquinone methyltransferase / 2-methoxy-6-polyprenyl-1,4-benzoquinol methylase: Turpa_3649.
  4-Hydroxy-3-polyprenylbenzoate => 2-Polyprenylphenol. 2-Polyprenylphenol + CO2 <=> 4-Hydroxy-3-polyprenylbenzoate (R04985, EC 4.1.1.98). Catalysed by 4-hydroxy-3-polyprenylbenzoate decarboxylase: Turpa_3242; flavin prenyltransferase: Turpa_1205.
  Dehypoxanthine futalosine => Cyclic dehypoxanthine futalosine. Dehypoxanthine futalosine + S-Adenosyl-L-methionine <=> Cyclic dehypoxanthine futalosine + 5'-Deoxyadenosine + L-Methionine (R08588, EC 1.21.98.1). Catalysed by cyclic dehypoxanthinyl futalosine synthase: Turpa_4151.
  Phylloquinone => Phylloquinol. Phylloquinone + NADH + H+ <=> Phylloquinol + NAD+ (R03816, EC 1.6.5.2). Catalysed by NAD(P)H dehydrogenase (quinone): Turpa_1020.
  Menaquinone => Menaquinol. Menaquinone + H+ + NADH <=> Menaquinol + NAD+ (R02964, EC 1.6.5.2). Catalysed by NAD(P)H dehydrogenase (quinone): Turpa_1020.
  2-Polyprenyl-6-methoxy-1,4-benzoquinone + S-Adenosyl-L-methionine <=> 2-Polyprenyl-3-methyl-6-methoxy-1,4-benzoquinone + S-Adenosyl-L-homocysteine (R08774). Catalysed by demethylmenaquinone methyltransferase / 2-methoxy-6-polyprenyl-1,4-benzoquinol methylase: Turpa_3649.

The pathway described above: Ubiquinone and other terpenoid-quinone biosynthesis - Turneriella parva
KEGG pathway tpx00130
Class: Metabolism > Metabolism of cofactors and vitamins

Ubiquinone (UQ), also called coenzyme Q, and plastoquinone (PQ) are electron carriers in oxidative phosphorylation and photosynthesis, respectively. The quinoid nucleus of ubiquinone is derived from the shikimate pathway; 4-hydroxybenzoate is directly formed from chorismate in bacteria, while it can be formed from either chorismate or tyrosine in yeast. The following biosynthesis of terpenoid moiety involves reactions of prenylation, decarboxylation, and three hydroxylations alternating with three methylations. The order of these reactions are somewhat different between bacteria and yeast. Phylloquinone (vitamin K1), menaquinone (vitamin K2), and tocopherol (vitamin E) are fat-soluble vitamins. Phylloquinone is a compound present in all photosynthetic plants serving as a cofactor for photosystem I-mediated electron transport. Menaquinone is an obligatory component of the electron-transfer pathway in bacteria.
